One subsystem of AGORA2 Pantoea agglomerans 4, a genome-scale metabolic model of Pantoea agglomerans 4, version 2.01: 178 reactions and 101 genes.
Reactions are grouped by the subsystem they have in other AGORA2 strains.

1. Demand for ATP, Cytosolic
   ATP + H2O -> ADP + H+ + phosphate  (cytoplasm)

2. DNA replication
   -> DNA replication  (cytoplasm)
   Genes: unknown gene and Pantoea_agglomerans_4__.RAST.CDS.289 and Pantoea_agglomerans_4__.RAST.CDS.3288 and Pantoea_agglomerans_4__.RAST.CDS.2812 and Pantoea_agglomerans_4__.RAST.CDS.1054 and Pantoea_agglomerans_4__.RAST.CDS.398 and Pantoea_agglomerans_4__.RAST.CDS.3261 and unknown gene and Pantoea_agglomerans_4__.RAST.CDS.3266 and unknown genes and Pantoea_agglomerans_4__.RAST.CDS.21 and Pantoea_agglomerans_4__.RAST.CDS.182 and Pantoea_agglomerans_4__.RAST.CDS.2134 and unknown gene and Pantoea_agglomerans_4__.RAST.CDS.2692 and Pantoea_agglomerans_4__.RAST.CDS.184 and Pantoea_agglomerans_4__.RAST.CDS.859 and unknown gene and (Pantoea_agglomerans_4__.RAST.CDS.185 or Pantoea_agglomerans_4__.RAST.CDS.2868) and unknown gene and Pantoea_agglomerans_4__.RAST.CDS.1552 and Pantoea_agglomerans_4__.RAST.CDS.1151

3. Protein biosynthesis
   -> Protein biosynthesis  (cytoplasm)
   Genes: Pantoea_agglomerans_4__.RAST.CDS.3480 and Pantoea_agglomerans_4__.RAST.CDS.3461 and Pantoea_agglomerans_4__.RAST.CDS.498 and Pantoea_agglomerans_4__.RAST.CDS.3466 and Pantoea_agglomerans_4__.RAST.CDS.1084 and Pantoea_agglomerans_4__.RAST.CDS.3488 and Pantoea_agglomerans_4__.RAST.CDS.3379 and Pantoea_agglomerans_4__.RAST.CDS.863 and Pantoea_agglomerans_4__.RAST.CDS.3377 and Pantoea_agglomerans_4__.RAST.CDS.3475 and Pantoea_agglomerans_4__.RAST.CDS.3476 and Pantoea_agglomerans_4__.RAST.CDS.497 and Pantoea_agglomerans_4__.RAST.CDS.3472 and Pantoea_agglomerans_4__.RAST.CDS.596 and Pantoea_agglomerans_4__.RAST.CDS.3006 and (Pantoea_agglomerans_4__.RAST.CDS.1045 or Pantoea_agglomerans_4__.RAST.CDS.20) and Pantoea_agglomerans_4__.RAST.CDS.198 and Pantoea_agglomerans_4__.RAST.CDS.528 and Pantoea_agglomerans_4__.RAST.CDS.3458 and Pantoea_agglomerans_4__.RAST.CDS.1403 and Pantoea_agglomerans_4__.RAST.CDS.336 and Pantoea_agglomerans_4__.RAST.CDS.1750 and Pantoea_agglomerans_4__.RAST.CDS.3376 and Pantoea_agglomerans_4__.RAST.CDS.3468 and Pantoea_agglomerans_4__.RAST.CDS.3111 and Pantoea_agglomerans_4__.RAST.CDS.3523 and Pantoea_agglomerans_4__.RAST.CDS.2629 and Pantoea_agglomerans_4__.RAST.CDS.3287 and Pantoea_agglomerans_4__.RAST.CDS.3477 and Pantoea_agglomerans_4__.RAST.CDS.2806 and Pantoea_agglomerans_4__.RAST.CDS.1749 and Pantoea_agglomerans_4__.RAST.CDS.3015 and Pantoea_agglomerans_4__.RAST.CDS.1153 and unknown gene and Pantoea_agglomerans_4__.RAST.CDS.3457 and Pantoea_agglomerans_4__.RAST.CDS.3470 and unknown gene and Pantoea_agglomerans_4__.RAST.CDS.3465 and Pantoea_agglomerans_4__.RAST.CDS.557 and Pantoea_agglomerans_4__.RAST.CDS.1842 and Pantoea_agglomerans_4__.RAST.CDS.199 and Pantoea_agglomerans_4__.RAST.CDS.3473 and Pantoea_agglomerans_4__.RAST.CDS.335 and Pantoea_agglomerans_4__.RAST.CDS.3448 and Pantoea_agglomerans_4__.RAST.CDS.1375 and Pantoea_agglomerans_4__.RAST.CDS.68 and Pantoea_agglomerans_4__.RAST.CDS.3467 and unknown gene and Pantoea_agglomerans_4__.RAST.CDS.1751 and Pantoea_agglomerans_4__.RAST.CDS.3482 and Pantoea_agglomerans_4__.RAST.CDS.843 and Pantoea_agglomerans_4__.RAST.CDS.3003 and Pantoea_agglomerans_4__.RAST.CDS.3455 and Pantoea_agglomerans_4__.RAST.CDS.3469 and Pantoea_agglomerans_4__.RAST.CDS.69 and Pantoea_agglomerans_4__.RAST.CDS.3463 and Pantoea_agglomerans_4__.RAST.CDS.3459 and Pantoea_agglomerans_4__.RAST.CDS.2315 and Pantoea_agglomerans_4__.RAST.CDS.337 and Pantoea_agglomerans_4__.RAST.CDS.1747 and Pantoea_agglomerans_4__.RAST.CDS.1044 and Pantoea_agglomerans_4__.RAST.CDS.717 and Pantoea_agglomerans_4__.RAST.CDS.1542 and Pantoea_agglomerans_4__.RAST.CDS.2301 and Pantoea_agglomerans_4__.RAST.CDS.3478 and unknown gene and Pantoea_agglomerans_4__.RAST.CDS.3489 and Pantoea_agglomerans_4__.RAST.CDS.3462 and Pantoea_agglomerans_4__.RAST.CDS.2896 and Pantoea_agglomerans_4__.RAST.CDS.187 and Pantoea_agglomerans_4__.RAST.CDS.527 and Pantoea_agglomerans_4__.RAST.CDS.3479 and Pantoea_agglomerans_4__.RAST.CDS.1752 and Pantoea_agglomerans_4__.RAST.CDS.3474 and Pantoea_agglomerans_4__.RAST.CDS.3464 and Pantoea_agglomerans_4__.RAST.CDS.3481 and Pantoea_agglomerans_4__.RAST.CDS.719

4. RNA transcription
   -> RNA transcription  (cytoplasm)
   Genes: unknown genes and Pantoea_agglomerans_4__.RAST.CDS.2933 and Pantoea_agglomerans_4__.RAST.CDS.2751 and Pantoea_agglomerans_4__.RAST.CDS.3004 and Pantoea_agglomerans_4__.RAST.CDS.339 and Pantoea_agglomerans_4__.RAST.CDS.3290 and Pantoea_agglomerans_4__.RAST.CDS.338 and unknown gene and Pantoea_agglomerans_4__.RAST.CDS.553 and Pantoea_agglomerans_4__.RAST.CDS.3456 and Pantoea_agglomerans_4__.RAST.CDS.188 and Pantoea_agglomerans_4__.RAST.CDS.3282

Boundary reactions, cytoplasm, leaves the system: 2-(Hydroxymethyl)phenol; 4-Hydroxy-benzyl alcohol; 5-deoxyribose; 5-Methylthio-D-ribose; Hydroquinone.

Boundary reactions, cytoplasm, both ways: 4,5-dihydroxy-2,3-pentanedione; Produced biomass.

Boundary reactions, extracellular, both ways: (S)-propane-1,2-diol; meso-2,6-Diaminoheptanedioate; 2-Dehydro-3-deoxy-D-gluconate; 2-Hydroxyphenylacetate; 4-Aminobutanoate; L-cysteate(1-); Acetate; Acetaldehyde; N-acetyl-D-glucosamine; (R)-Acetoin; Adenosine; Adenosylcobalamin; 2-Oxoglutarate; D-alanine; L-alanyl-L-aspartate; L-alanyl-L-glutamine; L-alanyl-L-glutamate; L-alanylglycine; L-alanyl-L-histidine; L-alanyl-L-leucine; L-alanyl-L-threonine; Allantoin; L-arabinose; Arbutin; L-arginine; L-aspartate; butanesulfonate; benzoate; Benzamide; calcium(2+); Cob(I)alamin; Cob(II)alamin; Cadmium; cellobiose; L-cysteinylglycine; Choline; Citrate; Chloride; Carbon dioxide; Co2+; cytosine; Cu2+; Cyanate; Cytidine; 2-deoxyadenosine; Deoxycytidine; Deoxyguanosine; Diacetyl; Deoxyinosine; 2-deoxy-D-ribose; Deoxyuridine; Ethanolamine; ethanesulfonate; Ethanol; Fe2+; Fe3+; Ferrichrome; Formate; D-Fructose; L-Fucose 1-phosphate; Fumarate; D-Glucose 6-phosphate; D-Galactose; D-Galactarate; D-Galactonate; galactitol; D-Galacturonate; D-Glucosamine; glycolaldehyde; D-glucose; D-gluconate; D-glucarate(2-); D-glucuronate; L-glutamine; L-glutamate; Glycine; Glycyl-L-asparagine; Glycyl-L-aspartate; glycine betaine; Glycerol; Glycerol 3-phosphate; Gly-Cys; Glycyl-L-glutamine; Glycyl-L-glutamate; Glycylleucine; Glycyl-L-methionine; Glycylphenylalanine; Glycylproline; Glycyl-L-tyrosine; Guanosine; proton; Water; Hexadecanoate (n-C16:0); hexanesulfonate; Hg2+; L-histidine; Hypoxanthine; L-isoleucine; myo-inositol; Inosine; Isethionic acid; potassium; D-lactate; L-lactate; L-leucine; L-lysine; L-malate; Maltose; Maltohexaose; maltotriose; D-Mannose; D-Mannose 6-phosphate; D-Methionine; L-methionine; L-methionyl-L-alanine; L-methionine-R-sulfoxide; L-Methionine Sulfoxide; magnesium; Mn2+; D-Mannitol; 3-(n-Morpholino)Propanesulfonic Acid; Menaquinone 7; methanesulfonate; Sodium; Ammonium; NMN; Nitrite; Nitrate; O2; octadecanoate (n-C18:0); Ornithine; oxalate(2-); Lead; L-phenylalanine; Protoheme; hydrogenphosphate; (R)-Pantothenate; Diphosphate; Phenylpropanoate; L-proline; Putrescine; D-ribose; L-Rhamnose; Salicin; D-glucitol; D-serine; L-serine; Siroheme; sulfate; Spermidine.

Boundary reactions, extracellular, both ways: Succinate; Sucrose; sulfoacetate; Taurine; Thiamin; Thymidine; Trehalose; L-tryptophan; thiosulfate(2-); tetradecanoate (n-C14:0); L-tyrosine; uracil; Uridine; L-valine; Xanthine; aldehydo-D-xylose; Zinc.

Genes: Pantoea_agglomerans_4__.RAST.CDS.289, Pantoea_agglomerans_4__.RAST.CDS.3288, Pantoea_agglomerans_4__.RAST.CDS.2812, Pantoea_agglomerans_4__.RAST.CDS.1054, Pantoea_agglomerans_4__.RAST.CDS.398, Pantoea_agglomerans_4__.RAST.CDS.3261, Pantoea_agglomerans_4__.RAST.CDS.3266, Pantoea_agglomerans_4__.RAST.CDS.21, Pantoea_agglomerans_4__.RAST.CDS.182, Pantoea_agglomerans_4__.RAST.CDS.2134, Pantoea_agglomerans_4__.RAST.CDS.2692, Pantoea_agglomerans_4__.RAST.CDS.184, Pantoea_agglomerans_4__.RAST.CDS.859, Pantoea_agglomerans_4__.RAST.CDS.185, Pantoea_agglomerans_4__.RAST.CDS.2868, Pantoea_agglomerans_4__.RAST.CDS.1552, Pantoea_agglomerans_4__.RAST.CDS.1151, Pantoea_agglomerans_4__.RAST.CDS.3480, Pantoea_agglomerans_4__.RAST.CDS.3461, Pantoea_agglomerans_4__.RAST.CDS.498, Pantoea_agglomerans_4__.RAST.CDS.3466, Pantoea_agglomerans_4__.RAST.CDS.1084, Pantoea_agglomerans_4__.RAST.CDS.3488, Pantoea_agglomerans_4__.RAST.CDS.3379, Pantoea_agglomerans_4__.RAST.CDS.863, Pantoea_agglomerans_4__.RAST.CDS.3377, Pantoea_agglomerans_4__.RAST.CDS.3475, Pantoea_agglomerans_4__.RAST.CDS.3476, Pantoea_agglomerans_4__.RAST.CDS.497, Pantoea_agglomerans_4__.RAST.CDS.3472, Pantoea_agglomerans_4__.RAST.CDS.596, Pantoea_agglomerans_4__.RAST.CDS.3006, Pantoea_agglomerans_4__.RAST.CDS.1045, Pantoea_agglomerans_4__.RAST.CDS.20, Pantoea_agglomerans_4__.RAST.CDS.198, Pantoea_agglomerans_4__.RAST.CDS.528, Pantoea_agglomerans_4__.RAST.CDS.3458, Pantoea_agglomerans_4__.RAST.CDS.1403, Pantoea_agglomerans_4__.RAST.CDS.336, Pantoea_agglomerans_4__.RAST.CDS.1750, Pantoea_agglomerans_4__.RAST.CDS.3376, Pantoea_agglomerans_4__.RAST.CDS.3468, Pantoea_agglomerans_4__.RAST.CDS.3111, Pantoea_agglomerans_4__.RAST.CDS.3523, Pantoea_agglomerans_4__.RAST.CDS.2629, Pantoea_agglomerans_4__.RAST.CDS.3287, Pantoea_agglomerans_4__.RAST.CDS.3477, Pantoea_agglomerans_4__.RAST.CDS.2806, Pantoea_agglomerans_4__.RAST.CDS.1749, Pantoea_agglomerans_4__.RAST.CDS.3015, Pantoea_agglomerans_4__.RAST.CDS.1153, Pantoea_agglomerans_4__.RAST.CDS.3457, Pantoea_agglomerans_4__.RAST.CDS.3470, Pantoea_agglomerans_4__.RAST.CDS.3465, Pantoea_agglomerans_4__.RAST.CDS.557, Pantoea_agglomerans_4__.RAST.CDS.1842, Pantoea_agglomerans_4__.RAST.CDS.199, Pantoea_agglomerans_4__.RAST.CDS.3473, Pantoea_agglomerans_4__.RAST.CDS.335, Pantoea_agglomerans_4__.RAST.CDS.3448, Pantoea_agglomerans_4__.RAST.CDS.1375, Pantoea_agglomerans_4__.RAST.CDS.68, Pantoea_agglomerans_4__.RAST.CDS.3467, Pantoea_agglomerans_4__.RAST.CDS.1751, Pantoea_agglomerans_4__.RAST.CDS.3482, Pantoea_agglomerans_4__.RAST.CDS.843, Pantoea_agglomerans_4__.RAST.CDS.3003, Pantoea_agglomerans_4__.RAST.CDS.3455, Pantoea_agglomerans_4__.RAST.CDS.3469, Pantoea_agglomerans_4__.RAST.CDS.69, Pantoea_agglomerans_4__.RAST.CDS.3463, Pantoea_agglomerans_4__.RAST.CDS.3459, Pantoea_agglomerans_4__.RAST.CDS.2315, Pantoea_agglomerans_4__.RAST.CDS.337, Pantoea_agglomerans_4__.RAST.CDS.1747, Pantoea_agglomerans_4__.RAST.CDS.1044, Pantoea_agglomerans_4__.RAST.CDS.717, Pantoea_agglomerans_4__.RAST.CDS.1542, Pantoea_agglomerans_4__.RAST.CDS.2301, Pantoea_agglomerans_4__.RAST.CDS.3478, Pantoea_agglomerans_4__.RAST.CDS.3489, Pantoea_agglomerans_4__.RAST.CDS.3462, Pantoea_agglomerans_4__.RAST.CDS.2896, Pantoea_agglomerans_4__.RAST.CDS.187, Pantoea_agglomerans_4__.RAST.CDS.527, Pantoea_agglomerans_4__.RAST.CDS.3479, Pantoea_agglomerans_4__.RAST.CDS.1752, Pantoea_agglomerans_4__.RAST.CDS.3474, Pantoea_agglomerans_4__.RAST.CDS.3464, Pantoea_agglomerans_4__.RAST.CDS.3481, Pantoea_agglomerans_4__.RAST.CDS.719, Pantoea_agglomerans_4__.RAST.CDS.2933, Pantoea_agglomerans_4__.RAST.CDS.2751, Pantoea_agglomerans_4__.RAST.CDS.3004, Pantoea_agglomerans_4__.RAST.CDS.339, Pantoea_agglomerans_4__.RAST.CDS.3290, Pantoea_agglomerans_4__.RAST.CDS.338, Pantoea_agglomerans_4__.RAST.CDS.553, Pantoea_agglomerans_4__.RAST.CDS.3456, Pantoea_agglomerans_4__.RAST.CDS.188, Pantoea_agglomerans_4__.RAST.CDS.3282

Subsystem: Exchange/demand reaction